One subsystem of Gut microbiome atlas model msp_1495, a genome-scale metabolic model of unclassified Phascolarctobacterium (metagenomic species pangenome msp_1495): 7 reactions.
The model file names no subsystems; reactions are grouped by the subsystem or pathway that their identifiers have in BiGG, VMH, KEGG or MetaCyc, so a group may be only a fragment of its pathway.

1. 4-Hydroxy-2-oxoglutarate glyoxylate-lyase, EC 4.1.3.16, 4.1.1.3, 4.1.2.14
   4-Hydroxy-2-oxoglutarate → Pyruvate + Glyoxalate  (cytosol)

2. Glycolate:NADP+ oxidoreductase, EC 1.1.1.79, 1.1.1.26
   NADPH + Glyoxalate + H+ → NADP + Glycolate  (cytosol)

3. (S)-2-Hydroxy-acid:oxygen 2-oxidoreductase, EC 1.1.3.15
   O2 + Glycolate → H2O2 + Glyoxalate  (cytosol)

4. Glycolate:NAD+ oxidoreductase, EC 1.1.1.26, 1.1.1.29
   NADH + Glyoxalate + H+ → NAD + Glycolate  (cytosol)

5. Formate:NAD+ oxidoreductase, EC 1.2.1.2
   NAD + Formate → NADH + CO2  (cytosol)

6. 2-Phosphoglycolate phosphohydrolase, EC 3.1.3.18
   H2O + 2-Phosphoglycolate → Phosphate + H+ + Glycolate  (cytosol)

7. L-Glutamate:ferredoxin oxidoreductase (transaminating), EC 1.4.7.1
   2-Oxoglutarate + L-Glutamine + 2 H+ + 2 Reducedferredoxin → 2 L-Glutamate + 2 Oxidizedferredoxin  (cytosol)

Subsystem: Glyoxylate and dicarboxylate metabolism